LPS core biosynthesis in Bacteroides caecimuris

Class: Bacterial outer membrane biogenesis. Proteins placed by automatic annotation (unreviewed entries).

Member: lipid IVA 3-deoxy-D-manno-octulosonic acid transferase (EC 2.4.99.12). Genes: A4V03_16470 (A0A1C7H2U7)
  lipid IVA (E. coli) + CMP-3-deoxy-beta-D-manno-octulosonate = alpha-Kdo-(2->6)-lipid IVA (E. coli) + CMP + H(+) [RHEA:28066]
